jasmonic acid biosynthesis

Organism: Zostera marina
Source: ZmarinaCyc enzyme list, placed on PMN pathways by enzyme name (computationally predicted pathway/genome database)

Reaction steps:
1. dioxygen + α-linolenate => 13(S)-HPOTE (EC 1.13.11.12; RXN-1321)
   enzyme: linolenate 13S-lipoxygenase, encoded by Zosma01g30620, Zosma02g01130
2. 13(S)-HPOTE => H2O + (9Z,13S,15Z)-12,13-epoxyoctadeca-9,11,15-trienoate (EC 4.2.1.92; RXN1F-19)
   enzyme: allene oxide synthase, encoded by Zosma05g29010, Zosma05g30830, Zosma01g01290, Zosma01g01300
3. (9Z,13S,15Z)-12,13-epoxyoctadeca-9,11,15-trienoate => 12-oxo-cis-10,15-phytodienoate (EC 5.3.99.6; ALLENE-OXIDE-CYCLASE-RXN)
   enzyme: allene oxide cyclase, encoded by Zosma05g03660
4. H+ + NADPH + 12-oxo-cis-10,15-phytodienoate => NADP+ + 3-oxo-2-(cis-2'-pentenyl)-cyclopentane-1-octanoate (EC 1.3.1.42; 12-OXOPHYTODIENOATE-REDUCTASE-RXN)
   enzyme: 12-oxophytodienoate reductase, encoded by Zosma02g03440, Zosma04g00400, Zosma04g06510, Zosma02g21550, Zosma06g20940
5. 3-oxo-2-(cis-2'-pentenyl)-cyclopentane-1-octanoate + coenzyme A + ATP => 3-oxo-2-(cis-2'-pentenyl)-cyclopentane-1-octanoyl-CoA + AMP + diphosphate (EC 6.2.1; RXN-10695)
   enzyme: 3-oxo-2-(2'-[Z]-pentenyl)cyclopentane-1-octanoate CoA ligase, encoded by Zosma03g10760, Zosma05g07200, Zosma01g10870, Zosma06g19140, Zosma06g20980, Zosma06g25690, Zosma02g25070
6. 3-oxo-2-(cis-2'-pentenyl)-cyclopentane-1-octanoyl-CoA + dioxygen => 3-oxo-2-(cis-2'-pentenyl)-cyclopentane-1-(E-octa-2-enoyl)-CoA + hydrogen peroxide (EC 1.3.3.6; RXN-10696)
   enzyme: fatty-acyl coenzyme A oxidase, encoded by Zosma06g05480, Zosma06g05490
7. 3-oxo-2-(cis-2'-pentenyl)-cyclopentane-1-(E-octa-2-enoyl)-CoA + H2O => 3-oxo-2-(cis-2'-pentenyl)-cyclopentane-1-(3R-hydroxyoctanoyl)-CoA (EC 4.2.1.17; RXN-10697)
   no enzyme is linked to this step in the database
8. NAD+ + 3-oxo-2-(cis-2'-pentenyl)-cyclopentane-1-(3R-hydroxyoctanoyl)-CoA => NADH + H+ + 3-oxo-2-(cis-2'-pentenyl)-cyclopentane-1-(3-oxooctanoyl)-CoA (EC 1.1.1.35; RXN-10698)
   no enzyme is linked to this step in the database
9. 3-oxo-2-(cis-2'-pentenyl)-cyclopentane-1-(3-oxooctanoyl)-CoA + coenzyme A => 3-oxo-2-(cis-2'-pentenyl)-cyclopentane-1-hexanoyl-CoA + acetyl-CoA (EC 2.3.1.16; RXN-10699)
   no enzyme is linked to this step in the database
10. 3-oxo-2-(cis-2'-pentenyl)-cyclopentane-1-hexanoyl-CoA + dioxygen => 3-oxo-2-(cis-2'-pentenyl)-cyclopentane-1-(E-hexa-2-enoyl)-CoA + hydrogen peroxide (EC 1.3.3.6; RXN-10706)
   enzyme: fatty-acyl coenzyme A oxidase, encoded by Zosma06g05480, Zosma06g05490
11. 3-oxo-2-(cis-2'-pentenyl)-cyclopentane-1-(E-hexa-2-enoyl)-CoA + H2O => 3-oxo-2-(cis-2'-pentenyl)-cyclopentane-1-(3R-hydroxyhexanoyl)-CoA (EC 4.2.1.17; RXN-10704)
   no enzyme is linked to this step in the database
12. NAD+ + 3-oxo-2-(cis-2'-pentenyl)-cyclopentane-1-(3R-hydroxyhexanoyl)-CoA => NADH + H+ + 3-oxo-2-(cis-2'-pentenyl)-cyclopentane-1-(3-oxohexanoyl)-CoA (EC 1.1.1.35; RXN-10702)
   no enzyme is linked to this step in the database
13. 3-oxo-2-(cis-2'-pentenyl)-cyclopentane-1-(3-oxohexanoyl)-CoA + coenzyme A => 3-oxo-2-(cis-2'-pentenyl)-cyclopentane-1-butanoyl-CoA + acetyl-CoA (EC 2.3.1.16; RXN-10700)
   no enzyme is linked to this step in the database
14. 3-oxo-2-(cis-2'-pentenyl)-cyclopentane-1-butanoyl-CoA + dioxygen => 3-oxo-2-(cis-2'-pentenyl)-cyclopentane-1-(E-buta-2-enoyl)-CoA + hydrogen peroxide (EC 1.3.3.6; RXN-10707)
   no enzyme is linked to this step in the database
15. 3-oxo-2-(cis-2'-pentenyl)-cyclopentane-1-(E-buta-2-enoyl)-CoA + H2O => 3-oxo-2-(cis-2'-pentenyl)-cyclopentane-1-(3R-hydroxybutanoyl)-CoA (EC 4.2.1.17; RXN-10705)
   no enzyme is linked to this step in the database
16. NAD+ + 3-oxo-2-(cis-2'-pentenyl)-cyclopentane-1-(3R-hydroxybutanoyl)-CoA => NADH + H+ + 3-oxo-2-(cis-2'-pentenyl)-cyclopentane-1-(3-oxobutanoyl)-CoA (EC 1.1.1.35; RXN-10703)
   no enzyme is linked to this step in the database
17. 3-oxo-2-(cis-2'-pentenyl)-cyclopentane-1-(3-oxobutanoyl)-CoA + coenzyme A => (+)-7-epi-jasmonoyl-CoA + acetyl-CoA (EC 2.3.1.16; RXN-10701)
   no enzyme is linked to this step in the database
18. (+)-7-epi-jasmonoyl-CoA + H2O => H+ + (+)-7-epi-jasmonate + coenzyme A (EC 3.1.2.20; RXN-10708)
   no enzyme is linked to this step in the database
19. (+)-7-epi-jasmonate <=> (-)-jasmonate (RXN-745; spontaneous)

Genes (21): Zosma01g30620, Zosma02g01130, Zosma05g29010, Zosma05g30830, Zosma01g01290, Zosma01g01300, Zosma05g03660, Zosma02g03440, Zosma04g00400, Zosma04g06510, Zosma02g21550, Zosma06g20940, Zosma03g10760, Zosma05g07200, Zosma01g10870, Zosma06g19140, Zosma06g20980, Zosma06g25690, Zosma02g25070, Zosma06g05480, Zosma06g05490

Identifier: PWY-735
Synonyms: jasmonate biosynthesis
Pathway class: Jasmonate Biosynthesis; Fatty Acid Derivative Biosynthesis
Evidence in the reference record: computational

Summary (from the reference record of this pathway):
Jasmonic acid (JA), its cyclic precursors and derivatives are collectively referred to as jasmonates (JAs). Jasmonates are important intracellular regulators mediating diverse developmental processes, such as seed germination, flower and fruit development, leaf abscission, and senescence [PMID 11607536]. In addition, jasmonates induce plant defense responses against a group of pathogens [PMID 10066616] and mechanical or herbivorous insect-driven wounding [PMID 1594598]. JA biosynthesis starts with the conversion of linolenate to 12-oxo-phytodienoate (OPDA) in the chloroplast, by sequential actions of lipoxygenase (LOX), allene oxide synthase (AOS) and allene oxide cyclase (AOC). OPDA once formed in the chloroplast needs to be transported into the peroxisome where it is reduced by OPDA reductase to give rise to 3-oxo-2(cis-2'-pentenyl)-cyclopentane-1-octanoate (OPC8). OPC8, in its CoA form, is converted to JA by shortening six carbons from the octanoate side chain via three cycles of beta oxidation. The final steps of JA synthesis is catalyzed by three core enzymes of the beta-oxidation cycle, acyl-CoA oxidase (ACX), multifunctional protein containing 2-trans-enoyl-CoA hydratase and 3-hydroxyacyl-CoA dehydrogenase activities, and 3-ketoacyl-CoA thiolase (KAT). JA biosynthesis is regulated at the transcriptional level. Strong correlation of gene expression of the Arabidopsis OPR3 (At2g06050) with 13-LOX (At1g72520, At1g17420), AOC (At3g25780), AOS (At5g42650) and OPCL1 (At1g20510) was reported in [PMID 16963437].
